Protein homeostasis > ubiquitin-proteasome system > 26S proteasome > 19S regulatory particle > ATPase components > regulatory component RPT6
Ceratophyllum demersum, MapMan bin assignment (PLAZA 5.0)

Identifier: 19.2.5.2.1.6
Parent bin: Protein homeostasis > ubiquitin-proteasome system > 26S proteasome > 19S regulatory particle > ATPase components

Genes assigned to this bin (2):
- CDE07G1759
- CDE06G2253
